EMBL GEMs Tepidimonas fonticaldi PL17: Murein Biosynthesis
Organism: Tepidimonas fonticaldi PL17
12 reactions and 7 genes.
The model file names no subsystems; reactions are grouped by the subsystem or pathway that their identifiers have in BiGG, VMH, KEGG or MetaCyc, so a group may be only a fragment of its pathway.

reaction | equation | compartment | EC | gene rule | PMID
MDDCP5pp: Murein D,D-carboxypeptidase (murein5p3p) (periplasm) | H2O + Two linked disacharide pentapeptide and tripeptide murein units (uncrosslinked, middle of chain) -> D-Alanine + Two linked disacharide tetrapeptide and tripeptide murein units (uncrosslinked, middle of chain) | periplasm | 3.4.16.4 | WP_068608238.1 or WP_068608266.1 | -
MLDCP2Bpp: Murein L,D-carboxypeptidase (murein4p3p) (periplasm) | H2O + Two linked disacharide tetrapeptide and tripeptide murein units (uncrosslinked, middle of chain) -> D-Alanine + Two linked disacharide tripeptide murein units (uncrosslinked, middle of chain) | periplasm | 3.4.17.13 | - | -
MPTG: Murein polymerizing transglycosylase | 2 Undecaprenyl-diphospho-N-acetylmuramoyl-(N-acetylglucosamine)-L-ala-D-glu-meso-2,6-diaminopimeloyl-D-ala-D-ala [cytosol] -> 2 H+ [cytosol] + 2 Undecaprenyl diphosphate [cytosol] + Two linked disacharide pentapeptide murein units (uncrosslinked, middle of chain) [periplasm] | several | - | WP_068610915.1 or WP_068610955.1 or WP_082955232.1 or (WP_068606699.1 and WP_082955232.1) | -
MCTP1App: Murein crosslinking transpeptidase 1A:(A2pm->D-ala) (periplasm) | Two linked disacharide pentapeptide murein units (uncrosslinked, middle of chain) -> D-Alanine + Two disacharide linked murein units, pentapeptide crosslinked tetrapeptide (A2pm->D-ala) (middle of chain) | periplasm | - | WP_068610589.1 or WP_068610915.1 or WP_082955232.1 | -
MDDCP1pp: Murein D,D-carboxypeptidase (murein5px4p) (periplasm) | H2O + Two disacharide linked murein units, pentapeptide crosslinked tetrapeptide (A2pm->D-ala) (middle of chain) -> D-Alanine + Two disacharide linked murein units, tetrapeptide corsslinked tetrapeptide (A2pm->D-ala) (middle of chain) | periplasm | 3.4.16.4 | WP_068608238.1 or WP_068608266.1 | -
MCTP1Bpp: Murein crosslinking transpeptidase 1B:(A2pm->A2pm) (periplasm) | Two linked disacharide pentapeptide murein units (uncrosslinked, middle of chain) -> D-Alanyl-D-alanine + Two disacharide linked murein units, pentapeptide corsslinked tripeptide (A2pm->A2pm) (middle of chain) | periplasm | - | WP_082955232.1 | -
MDDCP3pp: Murein D,D-carboxypeptidase (murein5p5p) (periplasm) | H2O + Two linked disacharide pentapeptide murein units (uncrosslinked, middle of chain) -> D-Alanine + Two linked disacharide pentapeptide and tetrapeptide murein units (uncrosslinked, middle of chain) | periplasm | 3.4.16.4 | WP_068608238.1 or WP_068608266.1 | -
MDDCP4pp: Murein D,D-carboxypeptidase (murein5p4p) (periplasm) | H2O + Two linked disacharide pentapeptide and tetrapeptide murein units (uncrosslinked, middle of chain) -> D-Alanine + Two linked disacharide tetrapeptide murein units (uncrosslinked, middle of chain) | periplasm | 3.4.16.4 | WP_068608238.1 or WP_068608266.1 | -
MLDCP1Bpp: Murein L,D-carboxypeptidase (murein4p4p) (periplasm) | H2O + Two linked disacharide tetrapeptide murein units (uncrosslinked, middle of chain) -> D-Alanine + Two linked disacharide tetrapeptide and tripeptide murein units (uncrosslinked, middle of chain) | periplasm | 3.4.17.13 | - | -
MPTG2: Murein polymerizing transglycosylase 2 (three linked units) | Undecaprenyl-diphospho-N-acetylmuramoyl-(N-acetylglucosamine)-L-ala-D-glu-meso-2,6-diaminopimeloyl-D-ala-D-ala [cytosol] + Two linked disacharide pentapeptide murein units (uncrosslinked, middle of chain) [periplasm] -> H+ [cytosol] + Undecaprenyl diphosphate [cytosol] + Three linked disacharide pentapeptide murein units (uncrosslinked, middle of chain) [periplasm] | several | - | WP_068610955.1 or WP_082955232.1 or (WP_068606699.1 and WP_082955232.1) | -
MCTP2App: Murein crosslinking transpeptidase 1A:(A2pm->D-ala) (periplasm) | Three linked disacharide pentapeptide murein units (uncrosslinked, middle of chain) -> 2 D-Alanine + Three disacharide linked murein units (pentapeptide crosslinked tetrapeptide (A2pm->D-ala) tetrapeptide corsslinked tetrapeptide (A2pm->D-ala)) (middle of chain) | periplasm | - | WP_068610589.1 or WP_068610915.1 or WP_082955232.1 | -
MDDCP2pp: Murein D,D-carboxypeptidase (murein5px4px4p) (periplasm) | H2O + Three disacharide linked murein units (pentapeptide crosslinked tetrapeptide (A2pm->D-ala) tetrapeptide corsslinked tetrapeptide (A2pm->D-ala)) (middle of chain) -> D-Alanine + Three disacharide linked murein units (tetrapeptide crosslinked tetrapeptide (A2pm->D-ala) & tetrapeptide corsslinked tetrapeptide (A2pm->D-ala)) (middle of chain) | periplasm | 3.4.16.4 | WP_068608238.1 or WP_068608266.1 | -

Genes: WP_068610589.1, WP_068610915.1, WP_082955232.1, WP_068608238.1, WP_068608266.1, WP_068610955.1, WP_068606699.1